Sterol biosynthesis

Organism: Prunus persica
Source: Plant Reactome R-PPE-1119370; GO: sterol biosynthetic process (GO:0016126)

Inferred computationally, by protein orthology, from the curated rice pathway; names of forms and residue numbers follow that pathway's proteins.

Part of: Secondary metabolism

Steps, following the curated links (steps without a link are placed after those that make their inputs):

1. (4alpha)-methyl-(5alpha)-ergosta-8,14,24(28)-trien-3beta-ol+NADPH->4alpha-methylfecosterol+NADP+
(4alpha)-methyl-(5alpha)-ergosta-8,14,24(28)-trien-3beta-ol + NADPH => 4alpha-methylfecosterol + NADP+
Takes place in: cytosol
Enzyme or catalyst: Homologues of delta14-sterol reductase (LOC_OS01G25189.1), Delta14-sterol reductase activity (EC 1.3.1.70)
Where:
  Homologues of delta14-sterol reductase (LOC_OS01G25189.1) = any of LOC18766276, LOC18771694
Followed by: step 2

2. 4alpha-methylfecosterol->24-methylenelophenol
4alpha-methylfecosterol => 24-methylenelophenol
Takes place in: cytosol
Enzyme or catalyst: LOC18793484, cholestenol delta-isomerase activity (EC 5.3.3.5)
Where:
  24-methylenelophenol = 24-methylidenelophenol
Followed by: step 3

3. 24-methylenesterol C-methyltransferase
24-methylenelophenol + AdoMet => 24-ethylidenelophenol + AdoHcy
Takes place in: cytosol
Enzyme or catalyst: LOC18788663, 24-methylenesterol C-methyltransferase activity (EC 2.1.1.143)
Where:
  AdoMet = S-adenosyl-L-methionine zwitterion
  24-ethylidenelophenol = (Z)-24-ethylidenelophenol
  AdoHcy = S-adenosyl-L-homocysteine zwitterion

4. Farnesyl-diphosphate farnesyltransferase
FAPP => PPi + PSQPP
Takes place in: cytosol
Enzyme or catalyst: LOC18766621, obsolete farnesyl-diphosphate farnesyltransferase activity (EC 2.5.1.21)
Where:
  FAPP = 2-trans,6-trans-farnesyl diphosphate(3-)
  PSQPP = presqualene diphosphate
Followed by: step 5

5. presqualene diphosphate+NAD(P)H->squalene+NAD(P)++diphosphate
PSQPP + NAD(P)H => SQNE + NAD(P)+ + PPi
Takes place in: cytosol
Enzyme or catalyst: LOC18766621, obsolete farnesyl-diphosphate farnesyltransferase activity (EC 2.5.1.21)
Where:
  NAD(P)H = any of NADH, NADPH
  SQNE = squalene
  NAD(P)+ = any of NAD+, NADP+

6. S-adenosyl-L-methionine+cycloartenol->S-adenosyl-L-homocysteine+24-methylenecycloartenol
AdoMet + cycloartenol => AdoHcy + 24-methylenecycloartenol
Takes place in: cytosol
Enzyme or catalyst: LOC18785581, sterol 24-C-methyltransferase activity (EC 2.1.1.41)

7. 5-dehydro episterol+NADPH->24-methylenecholesterol+NADP+
5-dehydro episterol + NADPH => 24-methylenecholesterol + NADP+
Takes place in: cytosol
Enzyme or catalyst: LOC18783828, 7-dehydrocholesterol reductase activity (EC 1.3.1.21)

Genes (7): LOC18766276, LOC18766621, LOC18771694, LOC18783828, LOC18785581, LOC18788663, LOC18793484